Glycine biosynthesis in Corynebacterium genitalium ATCC 33030

Class: Amino-acid biosynthesis. Proteins placed by automatic annotation (unreviewed entries).

Sub-pathway: glycine from L-serine
Step 1 of 1: glycine hydroxymethyltransferase (EC 2.1.2.1). Genes: glyA (HMPREF0291_12021, D7WDY3)
  (6R)-5,10-methylene-5,6,7,8-tetrahydrofolate + glycine + H2O = (6S)-5,6,7,8-tetrahydrofolate + L-serine [RHEA:15481]
